Pathway: Other types of O-glycan biosynthesis - Tsukamurella sp. PLM1
KEGG pathway tsd00514
Organism: Tsukamurella sp. PLM1 (Prokaryotes > Bacteria > Actinomycetota > Tsukamurella)
Genes are placed on KEGG's reference pathway by orthology. The organism may not use every step.
Class: Metabolism > Glycan biosynthesis and metabolism

Reactions
Dolichyl phosphate D-mannose + [Protein]-L-serine <=> Dolichyl phosphate + G13027 (R07620, EC 2.4.1.109). Catalysed by dolichyl-phosphate-mannose-protein mannosyltransferase: MTP03_09440.
